Protein biosynthesis > mRNA quality control > Exon Junction complex (EJC) > peripheral components > component RNPS1
Dioscorea dumetorum, MapMan bin assignment (PLAZA 5.0)

Identifier: 17.3.1.2.1
Parent bin: Protein biosynthesis > mRNA quality control > Exon Junction complex (EJC) > peripheral components

Genes assigned to this bin (3):
- DDU741G0002
- DDU740G0001
- DDU739G0067
